Protoporphyrin-IX biosynthesis in Siccibacter turicensis

Class: Porphyrin-containing compound metabolism. Proteins placed by automatic annotation (unreviewed entries).

Sub-pathway: 5-aminolevulinate from L-glutamyl-tRNA(Glu)
Step 1 of 2: glutamyl-tRNA reductase (EC 1.2.1.70). Genes: hemA (C7G83_08575, A0A2P8VL06)
  (S)-4-amino-5-oxopentanoate + tRNA(Glu) + NADP(+) = L-glutamyl-tRNA(Glu) + NADPH + H(+) [RHEA:12344]
Step 2 of 2: glutamate-1-semialdehyde 2,1-aminomutase (EC 5.4.3.8). Genes: hemL (C7G83_15340, A0A2P8VHC7)
  (S)-4-amino-5-oxopentanoate = 5-aminolevulinate [RHEA:14265]

Sub-pathway: coproporphyrinogen-III from 5-aminolevulinate
Step 1 of 4: porphobilinogen synthase (EC 4.2.1.24). Genes: C7G83_00300 (A0A2P8VNU6)
  2 5-aminolevulinate = porphobilinogen + 2 H2O + H(+) [RHEA:24064]
Step 2 of 4: hydroxymethylbilane synthase (EC 2.5.1.61). Genes: hemC (C7G83_18780, A0A2P8VES5)
  4 porphobilinogen + H2O = hydroxymethylbilane + 4 NH4(+) [RHEA:13185]
Step 3 of 4: uroporphyrinogen-III synthase (EC 4.2.1.75). Genes: C7G83_18775 (A0A2P8VET0)
  hydroxymethylbilane = uroporphyrinogen III + H2O [RHEA:18965]
Step 4 of 4: uroporphyrinogen decarboxylase (EC 4.1.1.37). Genes: hemE (C7G83_19475, A0A2P8VED8)
  uroporphyrinogen III + 4 H(+) = coproporphyrinogen III + 4 CO2 [RHEA:19865]

Sub-pathway: protoporphyrinogen-IX from coproporphyrinogen-III (AdoMet route)
Step 1 of 1: coproporphyrinogen dehydrogenase (EC 1.3.98.3). Genes: hemN (C7G83_18005, A0A2P8VEZ1)
  coproporphyrinogen III + 2 S-adenosyl-L-methionine = protoporphyrinogen IX + 2 5'-deoxyadenosine + 2 L-methionine + 2 CO2 [RHEA:15425]

Sub-pathway: protoporphyrinogen-IX from coproporphyrinogen-III (O2 route)
Step 1 of 1: coproporphyrinogen oxidase (EC 1.3.3.3). Genes: hemF (C7G83_10410, A0A2P8VJ02)
  coproporphyrinogen III + O2 + 2 H(+) = protoporphyrinogen IX + 2 CO2 + 2 H2O [RHEA:18257]

Sub-pathway: protoporphyrin-IX from protoporphyrinogen-IX
Step 1 of 1: protoporphyrinogen IX dehydrogenase (quinone) (EC 1.3.5.3). Genes: hemG (C7G83_19040, A0A2P8VEX0)
  protoporphyrinogen IX + 3 a ubiquinone = protoporphyrin IX + 3 a ubiquinol [RHEA:63936]
  protoporphyrinogen IX + 3 a quinone = protoporphyrin IX + 3 a quinol [RHEA:65032]
  protoporphyrinogen IX + 3 a menaquinone = protoporphyrin IX + 3 a menaquinol [RHEA:27409]
